Purine and Pyrimidine Biosynthesis in Idiomarina planktonica CGMCC 1 12458
Subsystem of EMBL GEMs Idiomarina planktonica CGMCC 1 12458, a genome-scale metabolic model of Idiomarina planktonica CGMCC 1 12458. It holds 23 reactions and 25 genes.
The model file names no subsystems; reactions are grouped by the subsystem or pathway that their identifiers have in BiGG, VMH, KEGG or MetaCyc, so a group may be only a fragment of its pathway.

reaction | equation | compartment | EC | gene rule | PMID
Adenylosuccinate synthase | L-Aspartate + GTP + IMP -> N6-(1,2-Dicarboxyethyl)-AMP + GDP + 2 H+ + Phosphate | cytosol | 6.3.4.4 | WP_086433544.1 | -
Adenylsuccinate lyase | N6-(1,2-Dicarboxyethyl)-AMP <-> AMP + Fumarate | cytosol | 4.3.2.2 | WP_086434863.1 | -
Adenylosuccinate lyase | (S)-2-[5-Amino-1-(5-phospho-D-ribosyl)imidazole-4-carboxamido]succinate <-> 5-Amino-1-(5-Phospho-D-ribosyl)imidazole-4-carboxamide + Fumarate | cytosol | 4.3.2.2 | WP_086434863.1 | -
Phosphoribosylaminoimidazolecarboxamide formyltransferase | 10-Formyltetrahydrofolate + 5-Amino-1-(5-Phospho-D-ribosyl)imidazole-4-carboxamide <-> 5-Formamido-1-(5-phospho-D-ribosyl)imidazole-4-carboxamide + 5,6,7,8-Tetrahydrofolate | cytosol | 2.1.2.3 | WP_086435155.1 | -
IMP cyclohydrolase | H2O + IMP <-> 5-Formamido-1-(5-phospho-D-ribosyl)imidazole-4-carboxamide | cytosol | 3.5.4.10 | WP_086435155.1 | -
Phosphoribosylglycinamide formyltransferase | 10-Formyltetrahydrofolate + N1-(5-Phospho-D-ribosyl)glycinamide <-> N2-Formyl-N1-(5-phospho-D-ribosyl)glycinamide + H+ + 5,6,7,8-Tetrahydrofolate | cytosol | 2.1.2.2 | WP_086433840.1 or WP_086434602.1 | -
Phosphoribosylformylglycinamidine synthase | ATP + N2-Formyl-N1-(5-phospho-D-ribosyl)glycinamide + L-Glutamine + H2O -> ADP + 2-(Formamido)-N1-(5-phospho-D-ribosyl)acetamidine + L-Glutamate + H+ + Phosphate | cytosol | 6.3.5.3 | WP_086435345.1 | -
Phosphoribosylaminoimidazole synthase | ATP + 2-(Formamido)-N1-(5-phospho-D-ribosyl)acetamidine -> ADP + 5-amino-1-(5-phospho-D-ribosyl)imidazole + 2 H+ + Phosphate | cytosol | 6.3.3.1 | WP_086434601.1 | -
Phosphoribosylaminoimidazole carboxylase | 5-amino-1-(5-phospho-D-ribosyl)imidazole + ATP + Bicarbonate -> 5-phosphoribosyl-5-carboxyaminoimidazole + ADP + H+ + Phosphate | cytosol | 6.3.4.18 | WP_086433326.1 | -
Phosphoribosylaminoimidazole carboxylase (mutase rxn) | 5-amino-1-(5-phospho-D-ribosyl)imidazole-4-carboxylate <-> 5-phosphoribosyl-5-carboxyaminoimidazole | cytosol | 5.4.99.18 | WP_086433325.1 | -
Aspartate carbamoyltransferase | L-Aspartate + Carbamoyl phosphate -> N-Carbamoyl-L-aspartate + H+ + Phosphate | cytosol | 2.1.3.2 | WP_086434549.1 or WP_086435457.1 | -
Dihydroorotase | (S)-Dihydroorotate + H2O <-> N-Carbamoyl-L-aspartate + H+ | cytosol | 3.5.2.3 | WP_086433569.1 or WP_086434655.1 or WP_086434656.1 | -
CTP synthase (glutamine) | ATP + L-Glutamine + H2O + UTP -> ADP + CTP + L-Glutamate + 2 H+ + Phosphate | cytosol | 6.3.4.2 | WP_086434186.1 | -
Dihydoorotic acid dehydrogenase (quinone8) | (S)-Dihydroorotate + Ubiquinone-8 -> Orotate + Ubiquinol-8 | cytosol | - | WP_086434421.1 | -
Orotate phosphoribosyltransferase | Orotidine 5'-phosphate + Diphosphate <-> Orotate + 5-Phospho-alpha-D-ribose 1-diphosphate | cytosol | 2.4.2.10 | WP_086435009.1 | -
Glutamine phosphoribosyldiphosphate amidotransferase | L-Glutamine + H2O + 5-Phospho-alpha-D-ribose 1-diphosphate -> L-Glutamate + Diphosphate + 5-Phospho-beta-D-ribosylamine | cytosol | 2.4.2.14 | WP_086433979.1 | -
Phosphoribosylglycinamide synthase | ATP + Glycine + 5-Phospho-beta-D-ribosylamine <-> ADP + N1-(5-Phospho-D-ribosyl)glycinamide + H+ + Phosphate | cytosol | 6.3.4.13 | WP_086435153.1 | -
Dihydroorotic acid (menaquinone-8) | (S)-Dihydroorotate + Menaquinone 8 -> Menaquinol 8 + Orotate | cytosol | - | WP_086434421.1 | -
Dihydoorotic acid dehydrogenase  irreversible | (S)-Dihydroorotate + O2 -> Hydrogen peroxide + Orotate | cytosol | 1.3.99.11 | WP_086434421.1 | -
IMP dehydrogenase | H2O + IMP + NAD+ -> H+ + NADH + Xanthosine 5'-phosphate | cytosol | 1.1.1.205 | WP_086433801.1 or WP_086434337.1 or WP_086435342.1 | -
GMP synthase | ATP + L-Glutamine + H2O + Xanthosine 5'-phosphate -> AMP + L-Glutamate + GMP + 2 H+ + Diphosphate | cytosol | 6.3.5.2 | WP_086435343.1 | -
Orotidine-5'-phosphate decarboxylase | H+ + Orotidine 5'-phosphate -> CO2 + UMP | cytosol | 4.1.1.23 | WP_086434353.1 | -
Phosphoribosylaminoimidazolesuccinocarboxamide synthase | 5-amino-1-(5-phospho-D-ribosyl)imidazole-4-carboxylate + L-Aspartate + ATP -> (S)-2-[5-Amino-1-(5-phospho-D-ribosyl)imidazole-4-carboxamido]succinate + ADP + H+ + Phosphate | cytosol | 6.3.2.6 | WP_086434490.1 | -